D-glucarate degradation in Nonomuraea solani

Class: Carbohydrate acid metabolism. Proteins placed by automatic annotation (unreviewed entries).

Sub-pathway: 2,5-dioxopentanoate from D-glucarate
Step 2 of 2: 5-dehydro-4-deoxyglucarate dehydratase (EC 4.2.1.41). Genes: SAMN05444920_103476 (A0A1H6BL87), SAMN05444920_107438 (A0A1H6E4W8), SAMN05444920_115105 (A0A1H6ESZ0)
  5-dehydro-4-deoxy-D-glucarate + H(+) = 2,5-dioxopentanoate + CO2 + H2O [RHEA:24608]
